# Chlorocyclohexane and chlorobenzene degradation - Acinetobacter baylyi
KEGG pathway aci00361
Organism: Acinetobacter baylyi (Prokaryotes > Bacteria > other Gammaproteobacteria > Acinetobacter)
Projected from a reference pathway through KEGG orthologs, so not all of it need apply to this organism.
Class: Metabolism > Xenobiotics biodegradation and metabolism

[Reactions]
2,5-Dichloro-carboxymethylenebut-2-en-4-olide => 2,5-Dichloro-4-oxohex-2-enedioate. 2,5-Dichloro-carboxymethylenebut-2-en-4-olide + H2O <=> 2,5-Dichloro-4-oxohex-2-enedioate (R06835, EC 3.1.1.45). Catalysed by carboxymethylenebutenolidase: ACIAD2677.
cis-2-Chloro-4-carboxymethylenebut-2-en-1,4-olide => 2-Chloromaleylacetate. cis-2-Chloro-4-carboxymethylenebut-2-en-1,4-olide + H2O <=> 2-Chloromaleylacetate (R05511, EC 3.1.1.45). Catalysed by carboxymethylenebutenolidase: ACIAD2677.
trans-4-Carboxymethylenebut-2-en-4-olide => 2-Maleylacetate. trans-4-Carboxymethylenebut-2-en-4-olide + H2O <=> 2-Maleylacetate (R06838, EC 3.1.1.45). Catalysed by carboxymethylenebutenolidase: ACIAD2677.
4-Chlorocatechol => 3-Chloro-cis,cis-muconate. 4-Chlorocatechol + Oxygen <=> 3-Chloro-cis,cis-muconate (R04258, EC 1.13.11.1). Catalysed by catechol 1,2-dioxygenase: catA (ACIAD1442).
cis-4-Carboxymethylenebut-2-en-4-olide => 2-Maleylacetate. cis-4-Carboxymethylenebut-2-en-4-olide + H2O <=> 2-Maleylacetate (R03893, EC 3.1.1.45). Catalysed by carboxymethylenebutenolidase: ACIAD2677.
3-Chloro-cis,cis-muconate => Protoanemonin. 3-Chloro-cis,cis-muconate <=> Protoanemonin + Hydrochloric acid + CO2 (R05390, EC 5.5.1.1). Catalysed by muconate cycloisomerase: catB (ACIAD1446).
Protoanemonin => cis-Acetylacrylate. Protoanemonin + H2O <=> cis-Acetylacrylate (R05510, EC 3.1.1.45). Catalysed by carboxymethylenebutenolidase: ACIAD2677.
Tetrachlorocatechol => Tetrachloro-cis,cis-muconate. Tetrachlorocatechol + Oxygen <=> Tetrachloro-cis,cis-muconate (R09134, EC 1.13.11.1). Catalysed by catechol 1,2-dioxygenase: catA.
2,3,5-Trichlorodienelactone => 2,3,5-Trichloromaleylacetate. 2,3,5-Trichlorodienelactone + H2O <=> 2,3,5-Trichloromaleylacetate (R09136, EC 3.1.1.45). Catalysed by carboxymethylenebutenolidase: ACIAD2677.
